# Arginine and proline metabolism - Lepisosteus oculatus (spotted gar)
KEGG pathway loc00330
Organism: Lepisosteus oculatus (spotted gar) (Eukaryotes > Animals > Fishes > other Actinopterygii)
Projected from a reference pathway through KEGG orthologs, so not all of it need apply to this organism.
Class: Metabolism > Amino acid metabolism

Proline metabolism (module M00972, complete in this genome):
1. L-Ornithine <=> L-Glutamate 5-semialdehyde. L-Ornithine + 2-Oxoglutarate <=> L-Glutamate 5-semialdehyde + L-Glutamate (R00667, EC 2.6.1.13). Catalysed by ornithine--oxo-acid transaminase: oat (102691738).
2. L-Glutamate 5-semialdehyde <=> (S)-1-Pyrroline-5-carboxylate. L-Glutamate 5-semialdehyde <=> (S)-1-Pyrroline-5-carboxylate + H2O (R03314). Non-enzymatic.
3. (S)-1-Pyrroline-5-carboxylate <=> L-Proline. L-Proline + NAD+ <=> (S)-1-Pyrroline-5-carboxylate + NADH + H+ (R01248, EC 1.5.1.2). Catalysed by pyrroline-5-carboxylate reductase: pycr3 (102687568), pycr1b (102688521). Alternatively: L-Proline + NADP+ <=> (S)-1-Pyrroline-5-carboxylate + NADPH + H+ (R01251, EC 1.5.1.2). Catalysed by pyrroline-5-carboxylate reductase: pycr3, pycr1b.
4. L-Proline => (S)-1-Pyrroline-5-carboxylate. L-Proline + Quinone <=> (S)-1-Pyrroline-5-carboxylate + Hydroquinone (R01253, EC 1.5.5.2). Catalysed by proline dehydrogenase: prodhb (102683765).

Creatine pathway (module M00047, complete in this genome):
1. L-Arginine <=> Guanidinoacetate. L-Arginine + Glycine <=> L-Ornithine + Guanidinoacetate (R00565, EC 2.1.4.1). Catalysed by glycine amidinotransferase: gatm (102689047).
2. Guanidinoacetate => Creatine. S-Adenosyl-L-methionine + Guanidinoacetate <=> S-Adenosyl-L-homocysteine + Creatine (R01883, EC 2.1.1.2). Catalysed by guanidinoacetate N-methyltransferase: gamt (102690964).
3. Creatine => Phosphocreatine. ATP + Creatine <=> ADP + Phosphocreatine (R01881, EC 2.7.3.2). Catalysed by creatine kinase: ckmt2 (102682289), ckb (102687152), ckmt1 (102698131); creatine kinase M-type: ckma (102685587), 102698162.
4. Phosphocreatine => Creatinine. Phosphocreatine <=> Creatinine + Orthophosphate (R07420). Non-enzymatic.

Proline biosynthesis, glutamate => proline (module M00015, complete in this genome):
1. L-Glutamate => L-Glutamyl 5-phosphate. ATP + L-Glutamate <=> ADP + L-Glutamyl 5-phosphate (R00239, EC 2.7.2.11). Catalysed by delta-1-pyrroline-5-carboxylate synthetase: aldh18a1 (102688777).
2. L-Glutamyl 5-phosphate => L-Glutamate 5-semialdehyde. L-Glutamate 5-semialdehyde + Orthophosphate + NADP+ <=> L-Glutamyl 5-phosphate + NADPH + H+ (R03313, EC 1.2.1.41). Catalysed by delta-1-pyrroline-5-carboxylate synthetase: aldh18a1.
3. L-Glutamate 5-semialdehyde <=> (S)-1-Pyrroline-5-carboxylate. L-Glutamate 5-semialdehyde <=> (S)-1-Pyrroline-5-carboxylate + H2O (R03314). Non-enzymatic.
4. (S)-1-Pyrroline-5-carboxylate <=> L-Proline. Reaction R01251 (pycr3, pycr1b), as in step 3 of module M00972.

Polyamine biosynthesis, arginine => ornithine => putrescine (module M00134, complete in this genome):
1. L-Arginine => L-Ornithine. L-Arginine + H2O <=> L-Ornithine + Urea (R00551, EC 3.5.3.1). Catalysed by arginase: arg1 (102682935), arg2 (102695986).
2. L-Ornithine => Putrescine. L-Ornithine <=> Putrescine + CO2 (R00670, EC 4.1.1.17). Catalysed by ornithine decarboxylase: odc1 (102688220), azin2 (102698751).

GABA biosynthesis, eukaryotes, putrescine => GABA (module M00135, complete in this genome):
1. Putrescine => N-Acetylputrescine. Reaction R01156. No gene is listed for this step.
2. N-Acetylputrescine => N4-Acetylaminobutanal. N-Acetylputrescine + H2O + Oxygen <=> N4-Acetylaminobutanal + Ammonia + Hydrogen peroxide (R04025, EC 1.4.3.4). Catalysed by monoamine oxidase: maoa (102686372), 102691383, 102698142.
3. N4-Acetylaminobutanal => 4-Acetamidobutanoate. N4-Acetylaminobutanal + NAD+ + H2O <=> 4-Acetamidobutanoate + NADH + H+ (R05050, EC 1.2.1.3). Catalysed by aldehyde dehydrogenase (NAD+): aldh2 (102682944), 102686241, 102686446; aldehyde dehydrogenase family 9 member A1: aldh9a1a.1 (102690012); aldehyde dehydrogenase family 7 member A1: aldh7a1 (102696035).
4. 4-Acetamidobutanoate => 4-Aminobutanoate. Reaction R01987. No gene is listed for this step.

Polyamine biosynthesis, arginine => agmatine => putrescine => spermidine (module M00133, partly present):
1. L-Arginine => Agmatine. Reaction R00566. No gene is listed for this step.
2. Agmatine => Putrescine. Reaction R01157. No gene is listed for this step.
3. New starting compound: S-Adenosyl-L-methionine => S-Adenosylmethioninamine. S-Adenosyl-L-methionine + H+ <=> S-Adenosylmethioninamine + CO2 (R00178, EC 4.1.1.50). Catalysed by S-adenosylmethionine decarboxylase: amd1 (102696818).
4. S-Adenosylmethioninamine + Putrescine => Spermidine. S-Adenosylmethioninamine + Putrescine <=> 5'-Methylthioadenosine + Spermidine (R01920, EC 2.5.1.16). Catalysed by spermidine synthase: srm (102689904).

Further reactions:
  L-Glutamate 5-semialdehyde => L-Glutamate. L-Glutamate 5-semialdehyde + NADP+ + H2O <=> L-Glutamate + NADPH + H+ (R13148, EC 1.2.1.88). Catalysed by 1-pyrroline-5-carboxylate dehydrogenase: aldh4a1 (102683563).
  L-Arginine => N(omega)-Hydroxyarginine. L-Arginine + Oxygen + NADPH + H+ <=> N(omega)-Hydroxyarginine + NADP+ + H2O (R00558, EC 1.14.13.39). Catalysed by nitric-oxide synthase, brain: nos1 (102699252); nitric-oxide synthase, inducible: nos2b (102692649); nitric-oxide synthase, endothelial: 102697373.
  N(omega)-Hydroxyarginine => Nitric oxide. NADPH + 2 N(omega)-Hydroxyarginine + 2 Oxygen + H+ <=> NADP+ + 2 Nitric oxide + 2 L-Citrulline + 2 H2O (R00111, EC 1.14.13.39). Catalysed by nitric-oxide synthase, brain: nos1; nitric-oxide synthase, inducible: nos2b; nitric-oxide synthase, endothelial: 102697373.
  4-Guanidinobutanoate <=> 4-Aminobutanoate. 4-Guanidinobutanoate + H2O <=> 4-Aminobutanoate + Urea (R01990, EC 3.5.3.7). Catalysed by taurocyamine/4-guanidinobutanoate/3-guanidinopropanoate hydrolase: agmat (102691972).
  4-Aminobutanoate => 4-Guanidinobutanoate. L-Arginine + 4-Aminobutanoate <=> L-Ornithine + 4-Guanidinobutanoate (R01989, EC 2.1.4.1). Catalysed by glycine amidinotransferase: gatm.
  4-Aminobutanoate <=> Homocarnosine. ATP + L-Histidine + 4-Aminobutanoate <=> ADP + Orthophosphate + Homocarnosine (R01991, EC 6.3.2.11). Catalysed by carnosine synthase: 102683811, carns1 (102697335).
  4-Aminobutanoate => Homocarnosine. Homocarnosine + H2O <=> 4-Aminobutanoate + L-Histidine (R01992, EC 3.4.13.18). Catalysed by cytosolic nonspecific dipeptidase: 102691691.
  Putrescine => 4-Aminobutyraldehyde. Putrescine + Oxygen + H2O <=> 4-Aminobutyraldehyde + Ammonia + Hydrogen peroxide (R01151, EC 1.4.3.22). Catalysed by diamine oxidase: aoc1 (102689197).
  4-Aminobutyraldehyde => 4-Aminobutanoate. 4-Aminobutyraldehyde + NADP+ + H2O <=> 4-Aminobutanoate + NADPH + H+ (R01986, EC 1.2.1.3). Catalysed by aldehyde dehydrogenase (NAD+): aldh2, 102686241, 102686446; aldehyde dehydrogenase family 9 member A1: aldh9a1a.1; aldehyde dehydrogenase family 7 member A1: aldh7a1.
  4-Aminobutyraldehyde => 4-Aminobutanoate. 4-Aminobutyraldehyde + NAD+ + H2O <=> 4-Aminobutanoate + NADH + H+ (R02549, EC 1.2.1.3). Catalysed by aldehyde dehydrogenase (NAD+): aldh2, 102686241, 102686446; aldehyde dehydrogenase family 9 member A1: aldh9a1a.1; aldehyde dehydrogenase family 7 member A1: aldh7a1.
  Putrescine => N-Acetylputrescine. Acetyl-CoA + Putrescine <=> CoA + N-Acetylputrescine (R01154, EC 2.3.1.57). Catalysed by diamine N-acetyltransferase: sat2a.1 (102684387), sat1 (102696753).
  S-Adenosylmethioninamine + Spermidine => Spermine. S-Adenosylmethioninamine + Spermidine <=> 5'-Methylthioadenosine + Spermine (R02869, EC 2.5.1.22). Catalysed by spermine synthase: sms (102697794).
  Spermine => Spermidine. Spermine + Oxygen + H2O <=> Spermidine + 3-Aminopropanal + Hydrogen peroxide (R09076, EC 1.5.3.16). Catalysed by spermine oxidase: smox (102689919), paox1 (102691027).
  L-Glutamate 5-semialdehyde => L-Glutamate. L-Glutamate 5-semialdehyde + NAD+ + H2O <=> L-Glutamate + NADH + H+ (R00245, EC 1.2.1.88). Catalysed by 1-pyrroline-5-carboxylate dehydrogenase: aldh4a1.
  (S)-1-Pyrroline-5-carboxylate => L-Glutamate. (S)-1-Pyrroline-5-carboxylate + NAD+ + 2 H2O <=> L-Glutamate + NADH + H+ (R00707, EC 1.2.1.88). Catalysed by 1-pyrroline-5-carboxylate dehydrogenase: aldh4a1.
  L-Proline => Hydroxyproline. L-Proline + 2-Oxoglutarate + Oxygen <=> Hydroxyproline + Succinate + CO2 (R01252, EC 1.14.11.2). Catalysed by prolyl 4-hydroxylase: p4ha3 (102682155), 102695530, p4ha1a (102698615).
  L-1-Pyrroline-3-hydroxy-5-carboxylate => Hydroxyproline. Hydroxyproline + NAD+ <=> L-1-Pyrroline-3-hydroxy-5-carboxylate + NADH + H+ (R03291, EC 1.5.1.2). Catalysed by pyrroline-5-carboxylate reductase: pycr3, pycr1b.
  L-1-Pyrroline-3-hydroxy-5-carboxylate => Hydroxyproline. Hydroxyproline + NADP+ <=> L-1-Pyrroline-3-hydroxy-5-carboxylate + NADPH + H+ (R03293, EC 1.5.1.2). Catalysed by pyrroline-5-carboxylate reductase: pycr3, pycr1b.
  L-4-Hydroxyglutamate semialdehyde => L-erythro-4-Hydroxyglutamate. L-erythro-4-Hydroxyglutamate + NADH + H+ <=> L-4-Hydroxyglutamate semialdehyde + NAD+ + H2O (R05051, EC 1.2.1.88). Catalysed by 1-pyrroline-5-carboxylate dehydrogenase: aldh4a1.
  L-erythro-4-Hydroxyglutamate => (4R)-4-Hydroxy-2-oxoglutarate. L-erythro-4-Hydroxyglutamate + 2-Oxoglutarate <=> (4R)-4-Hydroxy-2-oxoglutarate + L-Glutamate (R05052, EC 2.6.1.1). Catalysed by aspartate aminotransferase, cytoplasmic: got1l1 (102689506), got1 (102695390); aspartate aminotransferase, mitochondrial: got2a (102685362).
  (4R)-4-Hydroxy-2-oxoglutarate => Glyoxylate + Pyruvate. (4R)-4-Hydroxy-2-oxoglutarate <=> Pyruvate + Glyoxylate (R00471, EC 4.1.3.16). Catalysed by 4-hydroxy-2-oxoglutarate aldolase: hoga1 (102687344).
  L-1-Pyrroline-3-hydroxy-5-carboxylate => L-erythro-4-Hydroxyglutamate. L-1-Pyrroline-3-hydroxy-5-carboxylate + NAD+ + 2 H2O <=> L-erythro-4-Hydroxyglutamate + NADH + H+ (R04444, EC 1.2.1.88). Catalysed by 1-pyrroline-5-carboxylate dehydrogenase: aldh4a1.
  L-1-Pyrroline-3-hydroxy-5-carboxylate => L-erythro-4-Hydroxyglutamate. L-1-Pyrroline-3-hydroxy-5-carboxylate + NADP+ + 2 H2O <=> L-erythro-4-Hydroxyglutamate + NADPH + H+ (R04445, EC 1.2.1.88). Catalysed by 1-pyrroline-5-carboxylate dehydrogenase: aldh4a1.
  D-Proline => 1-Pyrroline-2-carboxylate. D-Proline + Oxygen <=> 1-Pyrroline-2-carboxylate + Hydrogen peroxide (R02894, EC 1.4.3.3). Catalysed by D-amino-acid oxidase: dao (102688406).
  Peptide => L-Proline. Peptide + H2O <=> L-Proline + Peptide (R00135, EC 3.4.11.5). Catalysed by cytosol aminopeptidase: lap3 (102694082).
  trans-3-Hydroxy-L-proline => 1-Pyrroline-2-carboxylate. trans-3-Hydroxy-L-proline <=> 1-Pyrroline-2-carboxylate + H2O (R04374, EC 4.2.1.77). Catalysed by trans-L-3-hydroxyproline dehydratase: l3hypdh (102698417).

Modules complete in this genome:
  Polyamine biosynthesis, arginine => ornithine => putrescine (M00134)
  GABA biosynthesis, eukaryotes, putrescine => GABA (M00135)
  Creatine pathway (M00047)
  Proline biosynthesis, glutamate => proline (M00015)
  Proline degradation, proline => glutamate (M00970)
  Proline metabolism (M00972)
